A KEGG organism pathway
Organism: Acidianus manzaensis (Prokaryotes > Archaea > Thermoproteota > Acidianus)
Derived from the reference map by orthology, which does not show that the pathway is active here.

Reactions
  L-Asparagine => L-Aspartate. L-Asparagine + H2O <=> L-Aspartate + Ammonia (R00485, EC 3.5.1.1). Catalysed by L-asparaginase / beta-aspartyl-peptidase: B6F84_03350.
  3-Cyano-L-alanine => gamma-Glutamyl-beta-cyanoalanine. 3-Cyano-L-alanine + L-Glutamate <=> gamma-Glutamyl-beta-cyanoalanine + H2O (R03970, EC 2.3.2.2). Catalysed by gamma-glutamyltranspeptidase / glutathione hydrolase: B6F84_09470.
  3-Aminopropiononitrile => gamma-Glutamyl-beta-aminopropiononitrile. 3-Aminopropiononitrile + L-Glutamate <=> gamma-Glutamyl-beta-aminopropiononitrile + H2O (R03971, EC 2.3.2.2). Catalysed by gamma-glutamyltranspeptidase / glutathione hydrolase: B6F84_09470.
  Glycine <=> L-Serine. 5,10-Methylenetetrahydrofolate + Glycine + H2O <=> Tetrahydrofolate + L-Serine (R00945, EC 2.1.2.1). Catalysed by glycine hydroxymethyltransferase: B6F84_10970.

The pathway described above: Cyanoamino acid metabolism - Acidianus manzaensis
KEGG pathway aman00460
Class: Metabolism > Metabolism of other amino acids
